EMBL GEMs Mycobacterium bacteremicum DSM 45578: Cofactor and Prosthetic Group Biosynthesis
Organism: Mycobacterium bacteremicum DSM 45578
112 reactions and 109 genes.
The model file names no subsystems; reactions are grouped by the subsystem or pathway that their identifiers have in BiGG, VMH, KEGG or MetaCyc, so a group may be only a fragment of its pathway.

- Apoprotein + Coenzyme A → Acyl carrier protein + H+ + Adenosine 3',5'-bisphosphate in the cytosol. Acyl-carrier protein synthase (EC 2.7.8.7), encoded by WP_019511614.1.
- Chorismate + L-Glutamine → 4-amino-4-deoxychorismate + L-Glutamate in the cytosol. 4-amino-4-deoxychorismate synthase (EC 2.6.1.85), encoded by WP_083058005.1 and WP_083061368.1.
- 4-amino-4-deoxychorismate → 4-Aminobenzoate + H+ + Pyruvate in the cytosol. 4-aminobenzoate synthase (EC 4.1.3.38), encoded by WP_083059398.1.
- 4-Aminobenzoate + 6-hydroxymethyl-dihydropterin pyrophosphate → Dihydropteroate + Diphosphate in the cytosol. Dihydropteroate synthase (EC 2.5.1.15), encoded by WP_083058548.1 or WP_083060371.1.
- ATP + Dihydropteroate + L-Glutamate → ADP + 7,8-Dihydrofolate + H+ + Phosphate in the cytosol. Dihydrofolate synthase (EC 6.3.2.17), encoded by WP_083055987.1 or WP_083061123.1.
- 7,8-Dihydrofolate + H+ + Nicotinamide adenine dinucleotide phosphate - reduced ⇌ Nicotinamide adenine dinucleotide phosphate + 5,6,7,8-Tetrahydrofolate in the cytosol. Dihydrofolate reductase (EC 1.5.1.3), encoded by WP_083059693.1.
- Glyceraldehyde 3-phosphate + H+ + Pyruvate → CO2 + 1-deoxy-D-xylulose 5-phosphate in the cytosol. 1-deoxy-D-xylulose 5-phosphate synthase (EC 2.2.1.7), encoded by WP_083059818.1.
- 1-deoxy-D-xylulose 5-phosphate + H+ + Nicotinamide adenine dinucleotide phosphate - reduced → 2-C-methyl-D-erythritol 4-phosphate + Nicotinamide adenine dinucleotide phosphate in the cytosol. 1-deoxy-D-xylulose reductoisomerase (EC 1.1.1.267), encoded by WP_083061687.1.
- 2-C-methyl-D-erythritol 4-phosphate + CTP + H+ → 4-(cytidine 5'-diphospho)-2-C-methyl-D-erythritol + Diphosphate in the cytosol. 2-C-methyl-D-erythritol 4-phosphate cytidylyltransferase (EC 2.7.7.60), encoded by WP_083057830.1 or WP_083057947.1.
- 4-(cytidine 5'-diphospho)-2-C-methyl-D-erythritol + ATP → 2-phospho-4-(cytidine 5'-diphospho)-2-C-methyl-D-erythritol + ADP + H+ in the cytosol. 4-(cytidine 5'-diphospho)-2-C-methyl-D-erythritol kinase (EC 2.7.1.148), encoded by WP_083057994.1.
- 2-phospho-4-(cytidine 5'-diphospho)-2-C-methyl-D-erythritol → 2-C-methyl-D-erythritol 2,4-cyclodiphosphate + CMP in the cytosol. 2-C-methyl-D-erythritol 2,4-cyclodiphosphate synthase (EC 4.6.1.12), encoded by WP_083058508.1.
- 2-C-methyl-D-erythritol 2,4-cyclodiphosphate + Nicotinamide adenine dinucleotide - reduced → 1-hydroxy-2-methyl-2-(E)-butenyl 4-diphosphate + H2O + Nicotinamide adenine dinucleotide in the cytosol. 2C-methyl-D-erythritol 2,4 cyclodiphosphate dehydratase, encoded by WP_083055627.1 or WP_083061685.1.
- H+ + 1-hydroxy-2-methyl-2-(E)-butenyl 4-diphosphate + Nicotinamide adenine dinucleotide - reduced → Dimethylallyl diphosphate + H2O + Nicotinamide adenine dinucleotide in the cytosol. 1-hydroxy-2-methyl-2-(E)-butenyl 4-diphosphate reductase (dmpp) (EC 1.17.1.2), encoded by WP_019511500.1 or WP_083060040.1.
- Dimethylallyl diphosphate + Isopentenyl diphosphate → Geranyl diphosphate + Diphosphate in the cytosol. Dimethylallyltranstransferase (EC 2.5.1.1), encoded by WP_083055423.1 or WP_083055709.1 or WP_083058119.1.
- Geranyl diphosphate + Isopentenyl diphosphate → Farnesyl diphosphate + Diphosphate in the cytosol. Geranyltranstransferase (EC 2.5.1.10), encoded by WP_083055423.1 or WP_083055709.1 or WP_083058295.1 or WP_083060077.1.
- Farnesyl diphosphate + 5 Isopentenyl diphosphate → All-trans-Octaprenyl diphosphate + 5 Diphosphate in the cytosol. Octaprenyl pyrophosphate synthase (EC 2.5.1.90), encoded by WP_083055423.1 or WP_083055709.1.
- 1,4-Dihydroxy-2-naphthoate + All-trans-Octaprenyl diphosphate → 2-Demethylmenaquinone 8 + CO2 + H+ + Diphosphate in the cytosol. 1,4-dihydroxy-2-naphthoate octaprenyltransferase, encoded by WP_083055646.1.
- 2-Demethylmenaquinone 8 + S-Adenosyl-L-methionine → S-Adenosyl-L-homocysteine + H+ + Menaquinone 8 in the cytosol. S-adenosylmethione:2-demethylmenaquinone methyltransferase, encoded by WP_083056799.1 or WP_083060648.1.
- Isopentenyl diphosphate ⇌ Dimethylallyl diphosphate in the cytosol. Isopentenyl-diphosphate D-isomerase (EC 5.3.3.2), encoded by WP_083058125.1 or WP_083060902.1.
- H+ + 1-hydroxy-2-methyl-2-(E)-butenyl 4-diphosphate + Nicotinamide adenine dinucleotide - reduced → H2O + Isopentenyl diphosphate + Nicotinamide adenine dinucleotide in the cytosol. 1-hydroxy-2-methyl-2-(E)-butenyl 4-diphosphate reductase (ipdp) (EC 1.17.1.2), encoded by WP_019511500.1 or WP_083060040.1.
- 1-deoxy-D-xylulose 5-phosphate + Nicotinamide adenine dinucleotide + O-Phospho-4-hydroxy-L-threonine → CO2 + H+ + 2 H2O + Nicotinamide adenine dinucleotide - reduced + Pyridoxine 5'-phosphate + Phosphate in the cytosol. Pyridoxine 5'-phosphate synthase, no gene assigned.
- O2 + Pyridoxine 5'-phosphate → Hydrogen peroxide + Pyridoxal 5'-phosphate in the cytosol. Pyridoxine 5'-phosphate oxidase (EC 1.4.3.5), encoded by WP_083058223.1.
- D-Alanine + Pyridoxal 5'-phosphate → Pyridoxamine 5'-phosphate + Pyruvate in the cytosol. D-alanine transaminase, encoded by WP_083060069.1.
- H2O + Pyridoxamine 5'-phosphate → Phosphate + Pyridoxamine in the cytosol. Hypothetical enyme (EC 3.1.3.74), encoded by WP_083057231.1.
- H2O + O2 + Pyridoxamine 5'-phosphate → Hydrogen peroxide + Ammonium + Pyridoxal 5'-phosphate in the cytosol. Pyridoxamine 5'-phosphate oxidase (EC 1.4.3.5), encoded by WP_083058223.1.
- L-Alanine + Pyridoxal 5'-phosphate → Pyridoxamine 5'-phosphate + Pyruvate in the cytosol. Alanine transaminase, encoded by WP_083060069.1.
- H2O + Pyridoxal 5'-phosphate → Phosphate + Pyridoxal in the cytosol. Pyridoxal 5-phosphate phosphatase (EC 3.1.3.74), encoded by WP_083057231.1 or WP_083060622.1.
- ATP + Pyridoxal → ADP + H+ + Pyridoxal 5'-phosphate in the cytosol. Pyridoxal kinase (EC 2.7.1.35), no gene assigned.
- H2O + Pyridoxine 5'-phosphate → Phosphate + Pyridoxine in the cytosol. Pyridoxine 5-phosphate phosphatase (EC 3.1.3.74), encoded by WP_083057231.1.
- ATP + L-Cysteine + 1-deoxy-D-xylulose 5-phosphate + L-Tyrosine → 4-Methyl-5-(2-phosphoethyl)-thiazole + L-Alanine + AMP + CO2 + H+ + H2O + Diphosphate + 4-Hydroxy-benzyl alcohol in the cytosol. Thiazole phosphate synthesis, encoded by WP_083060266.1 or WP_083060268.1.
- 2-Methyl-4-amino-5-hydroxymethylpyrimidine diphosphate + 4-Methyl-5-(2-phosphoethyl)-thiazole + H+ → Diphosphate + Thiamin monophosphate in the cytosol. Thiamine-phosphate diphosphorylase (EC 2.5.1.3), encoded by WP_083060265.1.
- ATP + Thiamin monophosphate → ADP + Thiamine diphosphate in the cytosol. Thiamine-phosphate kinase (EC 2.7.4.16), encoded by WP_083056599.1 or WP_083056690.1.
- 2-Oxoglutarate + H+ + Thiamine diphosphate → CO2 + Succinate semialdehyde-thiamin diphosphate anion in the cytosol. 2-oxoglutarate decarboxylase (EC 4.1.1.71), encoded by WP_083055405.1.
- Isochorismate + Succinate semialdehyde-thiamin diphosphate anion → 2-Succinyl-6-hydroxy-2,4-cyclohexadiene-1-carboxylate + Pyruvate + Thiamine diphosphate in the cytosol. 2-succinyl-6-hydroxy-2,4-cyclohexadiene 1-carboxylate synthase, encoded by WP_083055405.1.
- 2-Succinyl-6-hydroxy-2,4-cyclohexadiene-1-carboxylate → H2O + O-Succinylbenzoate in the cytosol. O-succinylbenzoate-CoA synthase (EC 4.2.1.113), encoded by WP_083055401.1.
- ATP + Coenzyme A + O-Succinylbenzoate → AMP + Diphosphate + O-Succinylbenzoyl-CoA in the cytosol. O-succinylbenzoate-CoA ligase (EC 6.2.1.26), encoded by WP_083055367.1 or WP_083061011.1.
- O-Succinylbenzoyl-CoA → Coenzyme A + 1,4-Dihydroxy-2-naphthoate in the cytosol. Naphthoate synthase (EC 4.1.3.36), encoded by WP_083055390.1.
- ATP + L-Cysteine + L-Glutamate → ADP + Gamma-L-Glutamyl-L-cysteine + H+ + Phosphate in the cytosol. Gamma-glutamylcysteine synthetase (EC 6.3.2.2), encoded by WP_083061500.1.
- ATP + Gamma-L-Glutamyl-L-cysteine + Glycine → ADP + Reduced glutathione + H+ + Phosphate in the cytosol. Glutathione synthetase (EC 6.3.2.3), no gene assigned.
- Oxidized glutathione + H+ + Nicotinamide adenine dinucleotide phosphate - reduced ⇌ 2 Reduced glutathione + Nicotinamide adenine dinucleotide phosphate in the cytosol. Glutathione oxidoreductase (EC 1.8.1.7), encoded by WP_083054752.1 or WP_083061671.1.
- ATP + L-Glutamate + TRNA (Glu) → AMP + L-Glutamyl-tRNA(Glu) + Diphosphate in the cytosol. Glutamyl-tRNA synthetase (EC 6.1.1.24), encoded by WP_083061204.1.
- L-Glutamyl-tRNA(Glu) + H+ + Nicotinamide adenine dinucleotide phosphate - reduced → L-Glutamate 1-semialdehyde + Nicotinamide adenine dinucleotide phosphate + TRNA (Glu) in the cytosol. Glutamyl-tRNA reductase (EC 1.2.1.70), encoded by WP_083061870.1.
- L-Glutamate 1-semialdehyde ⇌ 5-Amino-4-oxopentanoate in the cytosol. Glutamate-1-semialdehyde aminotransferase (EC 5.4.3.8), encoded by WP_083055346.1.
- 2 5-Amino-4-oxopentanoate → H+ + 2 H2O + Porphobilinogen in the cytosol. Porphobilinogen synthase (EC 4.2.1.24), encoded by WP_083061878.1.
- H2O + 4 Porphobilinogen → Hydroxymethylbilane + 4 Ammonium in the cytosol. Hydroxymethylbilane synthase (EC 4.3.1.8), encoded by WP_083061873.1.
- Hydroxymethylbilane → H2O + Uroporphyrinogen III in the cytosol. Uroporphyrinogen-III synthase (EC 4.2.1.75), encoded by WP_083061876.1.
- 2 S-Adenosyl-L-methionine + Uroporphyrinogen III → 2 S-Adenosyl-L-homocysteine + Dihydrosirohydrochlorin + H+ in the cytosol. Uroporphyrinogen methyltransferase (EC 2.1.1.107), encoded by WP_083061665.1.
- Dihydrosirohydrochlorin + Nicotinamide adenine dinucleotide → H+ + Nicotinamide adenine dinucleotide - reduced + Sirohydrochlorin in the cytosol. Sirohydrochlorin dehydrogenase (NAD) (EC 1.3.1.76), encoded by WP_083061665.1.
- Fe2+ + Sirohydrochlorin → 3 H+ + Siroheme in the cytosol. Sirohydrochlorin ferrochelatase (EC 4.99.1.4), encoded by WP_083061665.1.
- Dihydrosirohydrochlorin + Nicotinamide adenine dinucleotide → H+ + Nicotinamide adenine dinucleotide - reduced + Sirohydrochlorin 2 in the cytosol. SHCHD3, encoded by WP_083061665.1.
- 4 H+ + Uroporphyrinogen III → 4 CO2 + Coproporphyrinogen III in the cytosol. Uroporphyrinogen decarboxylase (uroporphyrinogen III) (EC 4.1.1.37), encoded by WP_083059825.1.
- Coproporphyrinogen III + 2 H+ + O2 → 2 CO2 + 2 H2O + Protoporphyrinogen IX in the cytosol. Coproporphyrinogen oxidase (O2 required) (EC 1.3.3.3), encoded by WP_083055862.1.
- 1.5 O2 + Protoporphyrinogen IX → 3 H2O + Protoporphyrin in the cytosol. Protoporphyrinogen oxidase (aerobic) (EC 1.3.3.4), encoded by WP_083059827.1 or WP_083060956.1 or WP_083061715.1.
- Fe2+ + Protoporphyrin → 2 H+ + Protoheme in the cytosol. Ferrochelatase (EC 4.99.1.1), encoded by WP_083055224.1.
- L-Glutamate + 2-Oxo-3-hydroxy-4-phosphobutanoate ⇌ 2-Oxoglutarate + O-Phospho-4-hydroxy-L-threonine in the cytosol. O-Phospho-4-hydroxy-L-threonine:2-oxoglutarate aminotransferase (EC 2.6.1.52), encoded by WP_083058232.1.
- H2O + O-Phospho-4-hydroxy-L-threonine → 4-Hydroxy-L-threonine + Phosphate in the cytosol. 4-Hydroxy-L-threonine synthase (EC 4.2.3.1), encoded by WP_083060970.1.
- 4-Hydroxy-L-threonine + ATP → ADP + H+ + O-Phospho-4-hydroxy-L-threonine in the cytosol. 4-Hydroxy-L-threonine kinase (EC 2.7.1), no gene assigned.
- 2-Demethylmenaquinol 8 + S-Adenosyl-L-methionine → S-Adenosyl-L-homocysteine + H+ + Menaquinol 8 in the cytosol. S-adenosylmethione:2-demthylmenaquinole methyltransferase (menaquinone 8) (EC 2.1.1.163), encoded by WP_083056799.1 or WP_083061672.1.
- L-Aspartate + H+ → Beta-Alanine + CO2 in the cytosol. Aspartate 1-decarboxylase (EC 4.1.1.15), encoded by WP_083058534.1.
- Beta-Alanine + ATP + (R)-Pantoate → AMP + H+ + (R)-Pantothenate + Diphosphate in the cytosol. Pantothenate synthase (EC 6.3.2.1), encoded by WP_083058536.1.
- ATP + (R)-Pantothenate → D-4'-Phosphopantothenate + ADP + H+ in the cytosol. Pantothenate kinase (EC 2.7.1.33), encoded by WP_083058533.1 or WP_083060072.1.
- D-4'-Phosphopantothenate + CTP + L-Cysteine → N-((R)-4-Phosphopantothenoyl)-L-cysteine + CMP + H+ + Diphosphate in the cytosol. Phosphopantothenate-cysteine ligase (EC 6.3.2.5), encoded by WP_083060252.1.
- N-((R)-4-Phosphopantothenoyl)-L-cysteine + H+ → CO2 + Pantetheine 4'-phosphate in the cytosol. Phosphopantothenoylcysteine decarboxylase (EC 4.1.1.36), encoded by WP_083060252.1.
- ATP + H+ + Pantetheine 4'-phosphate → Dephospho-CoA + Diphosphate in the cytosol. Pantetheine-phosphate adenylyltransferase (EC 2.7.7.3), encoded by WP_083056643.1.
- ATP + Dephospho-CoA → ADP + Coenzyme A + H+ in the cytosol. Dephospho-CoA kinase (EC 2.7.1.24), encoded by WP_083061101.1.
- L-Aspartate + Fumarate → H+ + Iminoaspartate + Succinate in the cytosol. L-aspartate oxidase (EC 1.5.99), encoded by WP_083054653.1.
- Dihydroxyacetone phosphate + Iminoaspartate → 2 H2O + Phosphate + Quinolinate in the cytosol. Quinolinate synthase (EC 2.5.1.72), encoded by WP_083054651.1.
- 2 H+ + 5-Phospho-alpha-D-ribose 1-diphosphate + Quinolinate → CO2 + Nicotinate D-ribonucleotide + Diphosphate in the cytosol. Nicotinate-nucleotide diphosphorylase (carboxylating) (EC 2.4.2.19), encoded by WP_083054655.1.
- L-Cysteine + Dethiobiotin → L-Alanine + Biotin + 2 H+ in the cytosol. Biotin synthase (ala-L producing), encoded by WP_083054644.1.
- Dethiobiotin + 2 Sulfur ⇌ Biotin + Hydrogen sulfide in the cytosol. Biotin synthase (EC 2.8.1.6), encoded by WP_083054644.1.
- ATP + Cobinamide + H+ ⇌ Adenosyl cobinamide + Inorganic triphosphate in the cytosol. Cobinamide adenyltransferase (EC 2.5.1.17), encoded by WP_083061667.1.
- ATP + Cob(I)alamin + H+ ⇌ Adenosylcobalamin + Inorganic triphosphate in the cytosol. Cob(I)alamin adenosyltransferase (EC 2.5.1.17), encoded by WP_083061667.1.
- ATP + Cobinamide + H2O → Adenosyl cobinamide + Phosphate + Diphosphate in the cytosol. Cobinamide adenyltransferase, no gene assigned.
- ATP + Cob(I)alamin + H2O → Adenosylcobalamin + Phosphate + Diphosphate in the cytosol. Cob(I)alamin adenosyltransferase (EC 2.5.1.17), no gene assigned.
- D-Ribulose 5-phosphate → 3,4-dihydroxy-2-butanone 4-phosphate + Formate + H+ in the cytosol. 3,4-Dihydroxy-2-butanone-4-phosphate synthase (EC 4.1.99.12), encoded by WP_083059140.1.
- 4-(1-D-Ribitylamino)-5-aminouracil + 3,4-dihydroxy-2-butanone 4-phosphate → 6,7-Dimethyl-8-(1-D-ribityl)lumazine + 2 H2O + Phosphate in the cytosol. Riboflavin synthase (EC 2.5.1.78), encoded by WP_083061632.1 and WP_083061638.1.
- 2 6,7-Dimethyl-8-(1-D-ribityl)lumazine → 4-(1-D-Ribitylamino)-5-aminouracil + Riboflavin in the cytosol. Riboflavin synthase (EC 2.5.1.9), encoded by WP_083061632.1 and WP_083061638.1.
- ATP + Riboflavin → ADP + FMN + H+ in the cytosol. Riboflavin kinase (EC 2.7.1.26), encoded by WP_083055251.1 or WP_083059663.1.
- ATP + FMN + H+ → Flavin adenine dinucleotide oxidized + Diphosphate in the cytosol. FMN adenylyltransferase (EC 2.7.7.2), encoded by WP_083059663.1.
- FMN + H+ + Nicotinamide adenine dinucleotide - reduced → Reduced FMN + Nicotinamide adenine dinucleotide in the cytosol. FMN reductase (EC 1.5.1.42), encoded by WP_083059322.1 or WP_083062056.1.
- FMN + H+ + Nicotinamide adenine dinucleotide phosphate - reduced → Reduced FMN + Nicotinamide adenine dinucleotide phosphate in the cytosol. FMN reductase (EC 1.5.1.39), encoded by WP_083062056.1.
- D-Erythrose 4-phosphate + H2O + Nicotinamide adenine dinucleotide ⇌ 4-Phospho-D-erythronate + 2 H+ + Nicotinamide adenine dinucleotide - reduced in the cytosol. Erythrose 4-phosphate dehydrogenase (EC 1.2.1.72), no gene assigned.
- 4-Phospho-D-erythronate + Nicotinamide adenine dinucleotide ⇌ H+ + Nicotinamide adenine dinucleotide - reduced + 2-Oxo-3-hydroxy-4-phosphobutanoate in the cytosol. Erythronate 4-phosphate (4per) dehydrogenase (EC 1.1.1.290), no gene assigned.
- ATP + GDP → AMP + H+ + Guanosine 3',5'-bis(diphosphate) in the cytosol. GDP diphosphokinase (EC 2.7.6.5), no gene assigned.
- H2O + Guanosine 3',5'-bis(diphosphate) → GDP + Diphosphate in the cytosol. Guanosine-3',5'-bis(diphosphate) 3'-diphosphatase (EC 3.1.7.2), encoded by WP_083057977.1.
- GTP + H2O → 2-Amino-4-hydroxy-6-(erythro-1,2,3-trihydroxypropyl)dihydropteridine triphosphate + Formate + H+ in the cytosol. GTP cyclohydrolase I (EC 3.5.4.16), encoded by WP_083058550.1.
- 2-Amino-4-hydroxy-6-(erythro-1,2,3-trihydroxypropyl)dihydropteridine triphosphate + H2O → Dihydroneopterin monophosphate + H+ + Diphosphate in the cytosol. Dihydroneopterin triphosphate pyrophosphatase (EC 3.6.1.67), encoded by WP_083054331.1 or WP_083055840.1 or WP_083059577.1.
- Dihydroneopterin monophosphate + H2O → Dihydroneopterin + Phosphate in the cytosol. Dihydroneopterin monophosphate dephosphorylase (EC 3.6.1.-), encoded by WP_083054331.1 or WP_083055717.1 or WP_083059577.1 or WP_083061336.1.
- Dihydroneopterin ⇌ 6-hydroxymethyl dihydropterin + Glycolaldehyde in the cytosol. Dihydroneopterin aldolase reversible (EC 4.1.2.25), encoded by WP_083058546.1.
- 6-hydroxymethyl dihydropterin + ATP → 6-hydroxymethyl-dihydropterin pyrophosphate + AMP + H+ in the cytosol. 6-hydroxymethyl-dihydropterin pyrophosphokinase (EC 2.7.6.3), no gene assigned.
- GTP + 3 H2O → 2,5-Diamino-6-(ribosylamino)-4-(3H)-pyrimidinone 5'-phosphate + Formate + 2 H+ + Diphosphate in the cytosol. GTP cyclohydrolase II (25drapp) (EC 3.5.4.25), no gene assigned.
- 2,5-Diamino-6-(ribosylamino)-4-(3H)-pyrimidinone 5'-phosphate + H+ + H2O → 5-Amino-6-(5'-phosphoribosylamino)uracil + Ammonium in the cytosol. Diaminohydroxyphosphoribosylaminopryrimidine deaminase (25drapp) (EC 3.5.4.26), encoded by WP_083061650.1.
- 5-Amino-6-(5'-phosphoribosylamino)uracil + H+ + Nicotinamide adenine dinucleotide phosphate - reduced → 5-Amino-6-(5'-phosphoribitylamino)uracil + Nicotinamide adenine dinucleotide phosphate in the cytosol. 5-amino-6-(5-phosphoribosylamino)uracil reductase (EC 1.1.1.193), encoded by WP_083059836.1.
- 5-Amino-6-(5'-phosphoribitylamino)uracil + H2O → 4-(1-D-Ribitylamino)-5-aminouracil + Phosphate in the cytosol. Pyrimidine phosphatase (EC 3.1.3.-), no gene assigned.
- ATP + GTP → AMP + Guanosine 3'-diphosphate 5'-triphosphate + H+ in the cytosol. GTP diphosphokinase (EC 2.7.6.5), encoded by WP_083060157.1.
- Guanosine 3'-diphosphate 5'-triphosphate + H2O → GTP + Diphosphate in the cytosol. Guanosine 3'-diphosphate 5'-triphosphate 3'-diphosphatase (EC 3.1.7.2), encoded by WP_083057977.1.
- 4-Amino-5-hydroxymethyl-2-methylpyrimidine + ATP → 4-Amino-2-methyl-5-phosphomethylpyrimidine + ADP + H+ in the cytosol. Hydroxymethylpyrimidine kinase (ATP) (EC 2.7.1.49), encoded by WP_083060284.1.
- 4-Amino-2-methyl-5-phosphomethylpyrimidine + ATP → 2-Methyl-4-amino-5-hydroxymethylpyrimidine diphosphate + ADP in the cytosol. Phosphomethylpyrimidine kinase (EC 2.7.4.7), encoded by WP_083060284.1.
- Chorismate ⇌ Isochorismate in the cytosol. Isochorismate synthase (EC 5.4.4.2), encoded by WP_083057328.1.
- H2O + Isochorismate → 2,3-Dihydro-2,3-dihydroxybenzoate + Pyruvate in the cytosol. Isochorismatase (EC 3.3.2.1), no gene assigned.
- 2,3-Dihydro-2,3-dihydroxybenzoate + Nicotinamide adenine dinucleotide ⇌ 2,3-Dihydroxybenzoate + H+ + Nicotinamide adenine dinucleotide - reduced in the cytosol. 2,3-dihydro-2,3-dihydroxybenzoate dehydrogenase (EC 1.3.1.28), encoded by WP_083056359.1 or WP_083059464.1 or WP_083061326.1.
- 2,3-Dihydroxybenzoate + ATP + H+ → (2,3-Dihydroxybenzoyl)adenylate + Diphosphate in the cytosol. 2,3-dihydroxybenzoate adenylate synthase (EC 2.7.7.58), no gene assigned.
- 3 (2,3-Dihydroxybenzoyl)adenylate + 3 L-seryl-AMP → 6 AMP + Enterochelin + 9 H+ in the cytosol. Enterochelin synthase, encoded by WP_083057327.1.
- 3-Methyl-2-oxobutanoate + H2O + 5,10-Methylenetetrahydrofolate → 2-Dehydropantoate + 5,6,7,8-Tetrahydrofolate in the cytosol. 3-methyl-2-oxobutanoate hydroxymethyltransferase (EC 2.1.2.11), encoded by WP_083055761.1.
- 2-Dehydropantoate + H+ + Nicotinamide adenine dinucleotide phosphate - reduced → Nicotinamide adenine dinucleotide phosphate + (R)-Pantoate in the cytosol. 2-dehydropantoate 2-reductase (EC 1.1.1.169), no gene assigned.
- H2O + Nicotinamide adenine dinucleotide → AMP + 2 H+ + NMN in the cytosol. NAD diphosphatase (EC 3.6.1.9), encoded by WP_083056764.1 or WP_083057300.1.
- H2O + NMN → H+ + Nicotinamide + Alpha-D-Ribose 5-phosphate in the cytosol. NMN nucleosidase (EC 3.2.2.14), no gene assigned.
- H2O + Nicotinamide → Nicotinate + Ammonium in the cytosol. Nicotinamidase (EC 3.5.1.19), encoded by WP_083057451.1 or WP_083061771.1 or WP_083062243.1.
- ATP + H2O + Nicotinate + 5-Phospho-alpha-D-ribose 1-diphosphate → ADP + Nicotinate D-ribonucleotide + Phosphate + Diphosphate in the cytosol. Nicotinic acid mononucleotide pyrophosphorylase (EC 6.3.4.21), encoded by WP_083057930.1.
- ATP + Nicotinamide adenine dinucleotide → ADP + H+ + Nicotinamide adenine dinucleotide phosphate in the cytosol. NAD kinase (EC 2.7.1.23), encoded by WP_083061318.1.
- ATP + N Ribosylnicotinamide C11H15N2O5 → ADP + H+ + NMN in the cytosol. Ribosylnicotinamide kinase (EC 2.7.1.22), encoded by WP_083060236.1.
- ATP + H+ + L-Serine ⇌ Diphosphate + L-seryl-AMP in the cytosol. (L-seryl)adenylate synthase, encoded by WP_083058325.1 or WP_083058607.1.

Genes: WP_083060970.1, WP_019511614.1, WP_083059398.1, WP_083058005.1, WP_083061368.1, WP_083060069.1, WP_083056799.1, WP_083061672.1, WP_083060648.1, WP_083059836.1, WP_083058534.1, WP_083054653.1, WP_083054644.1, WP_083061667.1, WP_083057994.1, WP_083055862.1, WP_083059140.1, WP_083056359.1, WP_083059464.1, WP_083061326.1, WP_083059693.1, WP_083055987.1, WP_083061123.1, WP_083055646.1, WP_083058546.1, WP_083061650.1, WP_083058548.1, WP_083060371.1, WP_083055423.1, WP_083055709.1, WP_083058119.1, WP_019511500.1, WP_083060040.1, WP_083054331.1, WP_083055717.1, WP_083059577.1, WP_083061336.1, WP_083055840.1, WP_083061101.1, WP_083061687.1, WP_083059818.1, WP_083057327.1, WP_083055224.1, WP_083059663.1, WP_083059322.1, WP_083062056.1, WP_083055346.1, WP_083057977.1, WP_083061500.1, WP_083061870.1, WP_083061204.1, WP_083058295.1, WP_083060077.1, WP_083054752.1, WP_083061671.1, WP_083058550.1, WP_083060157.1, WP_083061873.1, WP_083060284.1, WP_083057231.1, WP_083057328.1, WP_083058125.1, WP_083060902.1, WP_083055627.1, WP_083061685.1, WP_083058508.1, WP_083057830.1, WP_083057947.1, WP_083055761.1, WP_083056764.1, WP_083057300.1, WP_083061318.1, WP_083057930.1, WP_083057451.1, WP_083061771.1, WP_083062243.1, WP_083054655.1, WP_083055390.1, WP_083058232.1, WP_083055405.1, WP_083058536.1, WP_083058223.1, WP_083058533.1, WP_083060072.1, WP_083061878.1, WP_083060252.1, WP_083059827.1, WP_083060956.1, WP_083061715.1, WP_083056643.1, WP_083060622.1, WP_083054651.1, WP_083055251.1, WP_083061632.1, WP_083061638.1, WP_083060236.1, WP_083058325.1, WP_083058607.1, WP_083061665.1, WP_083055367.1, WP_083061011.1, WP_083055401.1, WP_083060266.1, WP_083060268.1, WP_083056599.1, WP_083056690.1, WP_083060265.1, WP_083061876.1, WP_083059825.1